Methylglyoxal Metabolism in Halomonas desiderata SP1
Subsystem of EMBL GEMs Halomonas desiderata SP1, a genome-scale metabolic model of Halomonas desiderata SP1. It holds 4 reactions and 9 genes.
The model file names no subsystems; reactions are grouped by the subsystem or pathway that their identifiers have in BiGG, VMH, KEGG or MetaCyc, so a group may be only a fragment of its pathway.

1. Methylglyoxal synthase, EC 4.2.3.3
   Dihydroxyacetone phosphate → Methylglyoxal + Phosphate  (cytosol)
   Genes: C4S71_RS21095 [WP_086511742_1] (can also be spontaneous)

2. Aldose reductase (methylglyoxal), EC 1.1.1.-
   H+ + Methylglyoxal + NADPH → Acetol + NADP+  (cytosol)
   Genes: WP_086508954.1 or WP_086509414.1 or WP_086511037.1

3. Lactoylglutathione lyase, EC 4.4.1.5
   Reduced glutathione + Methylglyoxal → (R)-S-Lactoylglutathione  (cytosol)
   Genes: WP_086508053.1 or WP_086509516.1 or WP_086510946.1

4. Hydroxyacylglutathione hydrolase, EC 3.1.2.6
   H2O + (R)-S-Lactoylglutathione → Reduced glutathione + H+ + D-Lactate  (cytosol)
   Genes: C4S71_RS04145 [WP_086509479_1] or WP_086509785.1

Genes: WP_086508954.1, WP_086509414.1, WP_086511037.1, C4S71_RS04145, WP_086509785.1, WP_086508053.1, WP_086509516.1, WP_086510946.1, C4S71_RS21095